One subsystem of 16bestgem Ascophyllum nodosum MALE, a genome-scale metabolic model of Ascophyllum nodosum: 4 reactions and 8 genes.

- L-homocysteine + glycine betaine => L-methionine + N,N-dimethylglycine in the cytosol. Trimethylaminoacetate:L-homosysteine S-methyltransferase, encoded by A_nodosum_M_contig58_37_1.
- L-serine + a tetrahydrofolate <=> glycine + a 5,10-methylenetetrahydrofolate + H2O in the cytosol. 5,10-Methylenetetrahydrofolate:glycine hydroxymethyltransferase, encoded by (A_nodosum_M_contig743_7_1) or (A_nodosum_M_contig96_67_3) or (A_nodosum_M_contig2160_7_5) or (A_nodosum_M_contig6399_2_1).
- 2-aminoprop-2-enoate => 2-iminopropanoate in the cytosol. RXN-15124, no gene assigned.
- 2-iminopropanoate + H2O => pyruvate + ammonium in the cytosol. RXN-15127, encoded by (A_nodosum_M_contig53_20_2) or (A_nodosum_M_contig26_73_4) or (A_nodosum_M_contig3266_10_1).

Subsystem: glycine betaine degradation I